Malonyl-CoA biosynthesis in Thinocorus orbignyianus

Class: Lipid metabolism. Proteins placed by automatic annotation (unreviewed entries).

Other members. Genes: Acac (THIORB_R04109, A0A7L1XUH8)
